UMP biosynthesis via de novo pathway in Leptospirillum ferriphilum YSK

Class: Pyrimidine metabolism. Proteins placed by automatic annotation (unreviewed entries).

Sub-pathway: (S)-dihydroorotate from bicarbonate
Step 1 of 3: carbamoyl-phosphate synthase (glutamine-hydrolyzing) (EC 6.3.5.5); glutaminase (EC 3.5.1.2). Genes: carA (Y981_09720, A0A059Y044)
  hydrogencarbonate + L-glutamine + 2 ATP + H2O = carbamoyl phosphate + L-glutamate + 2 ADP + phosphate + 2 H(+) [RHEA:18633]
  L-glutamine + H2O = L-glutamate + NH4(+) [RHEA:15889]
Step 1 of 3: carbamoyl-phosphate synthase (glutamine-hydrolyzing) (EC 6.3.5.5); carbamoyl-phosphate synthase (ammonia) (EC 6.3.4.16). Genes: carB (Y981_09710, A0A059XQQ6)
  hydrogencarbonate + L-glutamine + 2 ATP + H2O = carbamoyl phosphate + L-glutamate + 2 ADP + phosphate + 2 H(+) [RHEA:18633]
  hydrogencarbonate + NH4(+) + 2 ATP = carbamoyl phosphate + 2 ADP + phosphate + 2 H(+) [RHEA:18029]
Step 2 of 3: aspartate carbamoyltransferase (EC 2.1.3.2). Genes: pyrB (Y981_09730, A0A059XVK4)
  carbamoyl phosphate + L-aspartate = N-carbamoyl-L-aspartate + phosphate + H(+) [RHEA:20013]
Step 3 of 3: dihydroorotase (EC 3.5.2.3). Genes: pyrC (Y981_09725, A0A059Y0D0)
  (S)-dihydroorotate + H2O = N-carbamoyl-L-aspartate + H(+) [RHEA:24296]

Sub-pathway: UMP from orotate
Step 1 of 2: orotate phosphoribosyltransferase (EC 2.4.2.10). Genes: pyrE (Y981_00430, A0A059XSR8)
  orotidine 5'-phosphate + diphosphate = orotate + 5-phospho-alpha-D-ribose 1-diphosphate [RHEA:10380]
Step 2 of 2: orotidine-5'-phosphate decarboxylase (EC 4.1.1.23). Genes: Y981_12920 (A0A059XWR9)
  orotidine 5'-phosphate + H(+) = UMP + CO2 [RHEA:11596]
